A KEGG organism pathway
Organism: Gimesia benthica (Prokaryotes > Bacteria > Planctomycetota > Gimesia)
Projected from a reference pathway through KEGG orthologs, so not all of it need apply to this organism.

Reaction sequence 1 (genes listed for only part of it)
Step 1: Glycine => L-Serine. 5,10-Methylenetetrahydrofolate + Glycine + H2O <=> Tetrahydrofolate + L-Serine (R00945, EC 2.1.2.1). Catalysed by glycine hydroxymethyltransferase: F1728_03140.
Step 2: L-Serine => Hydroxypyruvate. L-Serine + Glyoxylate <=> Hydroxypyruvate + Glycine (R00588, EC 2.6.1.45). Catalysed by alanine-glyoxylate transaminase / serine-glyoxylate transaminase / serine-pyruvate transaminase: F1728_20835.
Step 3: Hydroxypyruvate => D-Glycerate. Reaction R01388. No gene is listed for this step.
Step 4: D-Glycerate => 2-Phospho-D-glycerate. D-Glycerate + ATP <=> 2-Phospho-D-glycerate + ADP (R08572, EC 2.7.1.165). Catalysed by glycerate 2-kinase: F1728_09560.
Step 5: 2-Phospho-D-glycerate <=> Phosphoenolpyruvate. 2-Phospho-D-glycerate <=> Phosphoenolpyruvate + H2O (R00658, EC 4.2.1.11). Catalysed by enolase 1/2/3: F1728_14755, F1728_29145.
Step 6: Phosphoenolpyruvate => Oxaloacetate. Orthophosphate + Oxaloacetate <=> H2O + Phosphoenolpyruvate + CO2 (R00345, EC 4.1.1.31). Catalysed by phosphoenolpyruvate carboxylase: F1728_04970.
Step 7: Oxaloacetate => (S)-Malate. (S)-Malate + NAD+ <=> Oxaloacetate + NADH + H+ (R00342, EC 1.1.1.37). Catalysed by malate dehydrogenase: F1728_28295.
Step 8: (S)-Malate => L-Malyl-CoA. Reaction R01256. No gene is listed for this step.
Step 9: L-Malyl-CoA => Glyoxylate. Reaction R00473. No gene is listed for this step.
Step 10: Glyoxylate => Glycine. Reaction R00588 (F1728_20835), as in step 2 of reaction sequence 1.

Reaction sequence 2 (genes listed for only part of it)
Step 1: D-Ribulose 5-phosphate + Formaldehyde <=> D-arabino-Hex-3-ulose 6-phosphate (R05338, EC 4.1.2.43). Catalysed by 3-hexulose-6-phosphate synthase: F1728_15900.
Step 2: D-arabino-Hex-3-ulose 6-phosphate => D-Fructose 6-phosphate. Reaction R05339. No gene is listed for this step.
Step 3: D-Fructose 6-phosphate => D-Fructose 1,6-bisphosphate. ATP + D-Fructose 6-phosphate <=> ADP + D-Fructose 1,6-bisphosphate (R00756, EC 2.7.1.11). Catalysed by ATP-dependent phosphofructokinase / diphosphate-dependent phosphofructokinase: F1728_02870, F1728_12380, F1728_30825.
Step 4: D-Fructose 1,6-bisphosphate <=> D-Glyceraldehyde 3-phosphate. D-Fructose 1,6-bisphosphate <=> Glycerone phosphate + D-Glyceraldehyde 3-phosphate (R01068, EC 4.1.2.13). Catalysed by fructose-bisphosphate aldolase, class I: F1728_23590; fructose-bisphosphate aldolase, class II: fbaA (F1728_09525); fructose-bisphosphate aldolase, class I: F1728_15280.

Reaction sequence 3 (genes listed for only part of it)
Step 1: D-Glyceraldehyde 3-phosphate => (5-Formylfuran-3-yl)methyl phosphate. (5-Formylfuran-3-yl)methyl phosphate + Orthophosphate + 2 H2O <=> 2 D-Glyceraldehyde 3-phosphate (R10935, EC 4.2.3.153). Catalysed by (5-formylfuran-3-yl)methyl phosphate synthase: F1728_28010.
Step 2: (5-Formylfuran-3-yl)methyl phosphate => [5-(Aminomethyl)furan-3-yl]methyl phosphate. Reaction R11038. No gene is listed for this step.
Step 3: [5-(Aminomethyl)furan-3-yl]methyl phosphate => [5-(Aminomethyl)furan-3-yl]methyl diphosphate. [5-(Aminomethyl)furan-3-yl]methyl phosphate + ATP <=> [5-(Aminomethyl)furan-3-yl]methyl diphosphate + ADP (R11039, EC 2.7.4.31). Catalysed by 5-(aminomethyl)-3-furanmethanol phosphate kinase: F1728_21730.
Step 4: New starting compound: L-Tyrosine => Tyramine. Reaction R00736. No gene is listed for this step.
Step 5: Tyramine => gamma-Glutamyltyramine. Reaction R10902. No gene is listed for this step.
Step 6: [5-(Aminomethyl)furan-3-yl]methyl diphosphate + gamma-Glutamyltyramine => (4-{4-[2-(gamma-L-Glutamylamino)ethyl]phenoxymethyl}furan-2-yl)methanamine. [5-(Aminomethyl)furan-3-yl]methyl diphosphate + gamma-Glutamyltyramine <=> (4-{4-[2-(gamma-L-Glutamylamino)ethyl]phenoxymethyl}furan-2-yl)methanamine + Diphosphate (R11040, EC 2.5.1.131). Catalysed by (4-(4-[2-(gamma-L-glutamylamino)ethyl]phenoxymethyl)furan-2-yl)methanamine synthase: F1728_22320.

Reaction sequence 4 (genes listed for only part of it)
Step 1: 3-Phospho-D-glycerate => 3-Phosphonooxypyruvate. 3-Phospho-D-glycerate + NAD+ <=> 3-Phosphonooxypyruvate + NADH + H+ (R01513, EC 1.1.1.95). Catalysed by D-3-phosphoglycerate dehydrogenase / 2-oxoglutarate reductase: F1728_12150, F1728_23250.
Step 2: 3-Phosphonooxypyruvate => O-Phospho-L-serine. O-Phospho-L-serine + 2-Oxoglutarate <=> 3-Phosphonooxypyruvate + L-Glutamate (R04173, EC 2.6.1.52). Catalysed by phosphoserine aminotransferase: serC (F1728_28810).
Step 3: O-Phospho-L-serine => L-Serine. Reaction R00582. No gene is listed for this step.

Further reactions
* CO2 => Formylmethanofuran. Formylmethanofuran + 2 Oxidized ferredoxin + H2O <=> Methanofuran + 2 Reduced ferredoxin + CO2 + 2 H+ (R03015, EC 1.2.7.12). Catalysed by formylmethanofuran dehydrogenase subunit A: F1728_26865; formylmethanofuran dehydrogenase subunit B: F1728_01020; formylmethanofuran dehydrogenase subunit C: F1728_04065.
* Formylmethanofuran => 5-Formyl-5,6,7,8-tetrahydromethanopterin. Formylmethanofuran + 5,6,7,8-Tetrahydromethanopterin <=> Methanofuran + 5-Formyl-5,6,7,8-tetrahydromethanopterin (R03390, EC 2.3.1.101). Catalysed by formylmethanofuran--tetrahydromethanopterin N-formyltransferase: fhcD (F1728_26355).
* 5-Formyl-5,6,7,8-tetrahydromethanopterin <=> 5,10-Methenyltetrahydromethanopterin. 5,10-Methenyltetrahydromethanopterin + H2O <=> 5-Formyl-5,6,7,8-tetrahydromethanopterin + H+ (R03464, EC 3.5.4.27). Catalysed by methenyltetrahydromethanopterin cyclohydrolase: F1728_08720.
* Acetate <=> Acetyl phosphate. ATP + Acetate <=> ADP + Acetyl phosphate (R00315, EC 2.7.2.1). Catalysed by acetate kinase: F1728_27605, F1728_18205, F1728_04630.
* Acetate <=> Acetyl-CoA. ATP + Acetate + CoA <=> AMP + Diphosphate + Acetyl-CoA (R00235, EC 6.2.1.1). Catalysed by acetyl-CoA synthetase: F1728_28125, acs (F1728_13310).
* (2R)-O-Phospho-3-sulfolactate => (2R)-3-Sulfolactate. (2R)-O-Phospho-3-sulfolactate + H2O <=> (2R)-3-Sulfolactate + Orthophosphate (R05789, EC 3.1.3.71). Catalysed by 2-phosphosulfolactate phosphatase: F1728_03075.
* (2R)-3-Sulfolactate => 3-Sulfopyruvate. (2R)-3-Sulfolactate + NAD+ <=> 3-Sulfopyruvate + NADH + H+ (R07136, EC 1.1.1.37). Catalysed by malate dehydrogenase: F1728_28295.
* L-Serine => 5,10-Methylenetetrahydromethanopterin. L-Serine + 5,6,7,8-Tetrahydromethanopterin <=> 5,10-Methylenetetrahydromethanopterin + Glycine + H2O (R09099, EC 2.1.2.1). Catalysed by glycine hydroxymethyltransferase: F1728_03140.
* 5,10-Methylenetetrahydromethanopterin => 5,10-Methenyltetrahydromethanopterin. 5,10-Methylenetetrahydromethanopterin + NADP+ <=> 5,10-Methenyltetrahydromethanopterin + NADPH (R08059, EC 1.5.1.-). Catalysed by methylenetetrahydrofolate/methylenetetrahydromethanopterin dehydrogenase (NADP+): F1728_09270.
* 2-Phospho-D-glycerate <=> 3-Phospho-D-glycerate (R01518, EC 5.4.2.12). Catalysed by 2,3-bisphosphoglycerate-independent phosphoglycerate mutase: F1728_20670, F1728_14415.
* Formate => CO2. Formate + NAD+ <=> H+ + CO2 + NADH (R00519, EC 1.17.1.9). Catalysed by formate dehydrogenase iron-sulfur subunit: F1728_30885.
* Formylmethanofuran => Formate. Formylmethanofuran + H2O <=> Formate + Methanofuran (R08060, EC 1.2.7.12). Catalysed by formylmethanofuran dehydrogenase subunit A: F1728_26865; formylmethanofuran dehydrogenase subunit B: F1728_01020; formylmethanofuran dehydrogenase subunit C: F1728_04065.
* Pyruvate => Phosphoenolpyruvate. ATP + Pyruvate + H2O <=> AMP + Phosphoenolpyruvate + Orthophosphate (R00199, EC 2.7.9.2). Catalysed by pyruvate, water dikinase: ppsA (F1728_26665), F1728_02530.
* 5,6,7,8-Tetrahydromethanopterin + Formaldehyde => 5,10-Methylenetetrahydromethanopterin. 5,6,7,8-Tetrahydromethanopterin + Formaldehyde <=> 5,10-Methylenetetrahydromethanopterin + H2O (R08058, EC 4.2.1.147). Catalysed by 5,6,7,8-tetrahydromethanopterin hydro-lyase: fae (F1728_09275), fae (F1728_20510).
* Methylamine => N-Methyl-L-glutamate. Methylamine + L-Glutamate <=> Ammonia + N-Methyl-L-glutamate (R01586, EC 2.1.1.21). Catalysed by methylamine---glutamate N-methyltransferase subunit A: F1728_20085; methylamine---glutamate N-methyltransferase subunit B: F1728_20080; methylamine---glutamate N-methyltransferase subunit C: F1728_20075.

Compounds on the reference map, across all species
CO2; Pyruvate; Acetyl-CoA; Acetate; Oxaloacetate; Glycine; Glyoxylate; Formate; L-Serine; Formaldehyde; Phosphoenolpyruvate; L-Tyrosine; D-Fructose 6-phosphate; Tetrahydrofolate; Glycerone phosphate; D-Glyceraldehyde 3-phosphate; Methanol; 5,10-Methylenetetrahydrofolate; (S)-Malate; Hydroxypyruvate; Glycerone; 3-Phospho-D-glycerate; D-Ribulose 5-phosphate; Methylamine; Acetyl phosphate; D-Xylulose 5-phosphate; CO; D-Glycerate; 2-Oxoadipate; D-Fructose 1,6-bisphosphate; Tyramine; Dimethylamine; Trimethylamine; Sulfoacetaldehyde; 2-Phospho-D-glycerate; Methanofuran; Coenzyme F420; Formylmethanofuran; O-Phospho-L-serine; S-Formylglutathione; N-Methyl-L-glutamate; Reduced coenzyme F420; Trimethylamine N-oxide; 5,6,7,8-Tetrahydromethanopterin; 5-Formyl-5,6,7,8-tetrahydromethanopterin; Methane; 3-Phosphonooxypyruvate; Coenzyme M; 2-(Methylthio)ethanesulfonate; 5,10-Methenyltetrahydromethanopterin; L-Malyl-CoA; 5,10-Methylenetetrahydromethanopterin; 5-Methyl-5,6,7,8-tetrahydromethanopterin; Coenzyme B; 5-Amino-6-(1-D-ribitylamino)uracil; Coenzyme M 7-mercaptoheptanoylthreonine-phosphate heterodisulfide; 3-Sulfopyruvate; D-arabino-Hex-3-ulose 6-phosphate; (2R)-O-Phospho-3-sulfolactate; (2R)-3-Sulfolactate; S-(Hydroxymethyl)glutathione; (R)-(Homo)2-citrate; 2-Oxopimelate; 2-Oxosuberate; 7-Oxoheptanoic acid; 7-Mercaptoheptanoic acid; 7-Mercaptoheptanoylthreonine; (-)-threo-Iso(homo)2-citrate; (R)-(Homo)3-citrate; (-)-threo-Iso(homo)3-citrate; 5-Methyl-H4SPT; Tetrahydrosarcinapterin; Coenzyme F420-3; Coenzyme F420-1; Coenzyme F420-0; 7,8-Didemethyl-8-hydroxy-5-deazariboflavin; (2S)-Lactyl-2-diphospho-5'-guanosine; (2S)-2-Phospholactate; cis-(Homo)2-aconitate; cis-(Homo)3-aconitate; gamma-Glutamyltyramine; (5-Formylfuran-3-yl)methyl phosphate; [5-(Aminomethyl)furan-3-yl]methyl phosphate; [5-(Aminomethyl)furan-3-yl]methyl diphosphate; (4-{4-[2-(gamma-L-Glutamylamino)ethyl]phenoxymethyl}furan-2-yl)methanamine; 5-Amino-5-(4-hydroxybenzyl)-6-(D-ribitylimino)-5,6-dihydrouracil; Dehydro coenzyme F420-0; Enolpyruvoyl-2-diphospho-5'-guanosine

This pathway is Methane metabolism - Gimesia benthica.
KEGG pathway gim00680
Class: Metabolism > Energy metabolism

Methane is metabolized principally by methanotrophs and methanogens in the global carbon cycle. Methanotrophs consume methane as the only source of carbon, while methanogens produce methane as a metabolic byproduct. Methylotrophs, which are microorganisms that can obtain energy for growth by oxidizing one-carbon compounds, such as methanol and methane, are situated between methanotrophs and methanogens. Methanogens can obtain energy for growth by converting a limited number of substrates to methane under anaerobic conditions. Three types of methanogenic pathways are known: CO2 to methane, methanol to methane, and acetate to methane. Methanogens use 2-mercaptoethanesulfonate (CoM; coenzyme M) as the terminal methyl carrier in methanogenesis and have four enzymes for CoM biosynthesis. Coenzyme B-Coenzyme M heterodisulfide reductase (Hdr), requiring for the final reaction steps of methanogenic pathway, is divided into two types: cytoplasmic HdrABC in most methanogens and membrane-bound HdrED in Methanosarcina species. In methanotrophs and methyltrophs methane is oxidized to form formaldehyde, which is at the diverging point for further oxidation to CO2 for energy source and assimilation for biosynthesis. There are three pathways that convert formaldehyde to C2 or C3 compounds: serine pathway, ribulose monophosphate pathway, and xylulose monophosphate pathway. The first two pathways are found in prokaryotes and the third is found in yeast. As a special case of methylotrophs, various amines can be used as carbon sources in trimethylamine metabolism.

Related pathways
* Glycolysis / Gluconeogenesis; Pentose phosphate pathway; Glycine, serine and threonine metabolism; Lysine biosynthesis; Glyoxylate and dicarboxylate metabolism; Other carbon fixation pathways; Riboflavin metabolism; Folate biosynthesis; Nitrogen metabolism; Sulfur metabolism
